Lipoprotein biosynthesis (N-acyl transfer) in Celeribacter ethanolicus

Class: Protein modification. Proteins placed by automatic annotation (unreviewed entries).

Member: apolipoprotein N-acyltransferase (EC 2.3.1.269). Genes: lnt (CEW89_16825, A0A291GEV6), lnt (CEW89_20535, A0A291GI76)
  N-terminal S-1,2-diacyl-sn-glyceryl-L-cysteinyl-[lipoprotein] + a glycerophospholipid = N-acyl-S-1,2-diacyl-sn-glyceryl-L-cysteinyl-[lipoprotein] + a 2-acyl-sn-glycero-3-phospholipid + H(+) [RHEA:48228]
